# Vesicle trafficking > post-Golgi trafficking > clathrin coated vesicle (CCV) machinery > clathrin triskelion structure > light chain

Organism: Arabidopsis thaliana
Source: MapMan bin assignment (PLAZA 5.0)

Genes assigned to this bin (3):
- AT2G20760 (Clathrin light chain protein)
- AT3G51890 (Clathrin light chain protein)
- CLC2 (Clathrin light chain protein)

Identifier: 22.3.1.1.2
Parent bin: Vesicle trafficking > post-Golgi trafficking > clathrin coated vesicle (CCV) machinery > clathrin triskelion structure
